Glycerophospholipid metabolism in Capnocytophaga sp oral taxon 329 str F0087
Subsystem of AGORA2 Capnocytophaga sp oral taxon 329 str F0087, a genome-scale metabolic model of Capnocytophaga sp oral taxon 329 str F0087, version 2.01. It holds 93 reactions and 9 genes.

reaction | equation | compartment | EC | gene rule | PMID
AGPAT120: 1-tetradecanoyl-sn-glycerol 3-phosphate O-acyltransferase (n-C12:0) | 1-acyl-sn-glycerol 3-phosphate(2-) + Dodecanoyl-ACP (n-C12:0ACP) => acyl carrier protein + 1,2-didodecanoyl-sn-glycerol 3-phosphate | cytosol | 2.3.1.51 | HMPREF9074_RS02845 or HMPREF9074_RS04280 | -
2MBCOATA: 2-methylbutanoyl-CoA[acyl-carrier-protein] transferase | 2-methylbutanoyl-CoA(4-) + acyl carrier protein <=> 2-methylbutanoyl-ACP,2-methylbutyryl-ACP + CoA | cytosol | 2.3.1.180 | HMPREF9074_RS04020 | -
AIHPDCOATA: 14-methyl-hexa-decanoyl-ACP[acyl-carrier-protein] transferase | 14-methyl-hexa-decanoyl-ACP + CoA <=> acyl carrier protein + fa12coa,Anteiso-C17:0 CoA Anteisoheptadecanoyl-CoA | cytosol | 2.3.1.180 | HMPREF9074_RS04020 | -
AIPDCOATA: 12-methyl-tetra-decanoyl-ACP[acyl-carrier-protein] transferase | 12-methyl-tetra-decanoyl-ACP + CoA <=> acyl carrier protein + fa4coa,Anteiso-C15:0 CoA Anteisopentadecanoyl-CoA | cytosol | 2.3.1.180 | HMPREF9074_RS04020 | -
IBCOATA: 2-methylpropionyl-CoA[acyl-carrier-protein] transferase | acyl carrier protein + isobutyryl-CoA(4-) <=> 2-methylpropionyl-ACP,isobutyryl-ACP + CoA | cytosol | 2.3.1.180 | HMPREF9074_RS04020 | -
IHDCOATA: 14-methyl-pentadecanoyl-ACP[acyl-carrier-protein] transferase | 14-methyl-pentadecanoyl-ACP + CoA <=> acyl carrier protein + fa6coa,Iso-C16:0 CoA Isohexadecanoyl-CoA | cytosol | 2.3.1.180 | HMPREF9074_RS04020 | -
IHPDCOATA: 15-methyl-hexa-decanoyl-ACP[acyl-carrier-protein] transferase | 15-methyl-hexa-decanoyl-ACP + CoA <=> acyl carrier protein + fa11coa, Iso-C17:0 CoA Isoheptadecanoyl-CoA | cytosol | 2.3.1.180 | HMPREF9074_RS04020 | -
IPDCOATA: 13-methyl-tetra-decanoyl-ACP[acyl-carrier-protein] transferase | 13-methyl-tetra-decanoyl-ACP + CoA <=> acyl carrier protein + fa3coa,Iso-C15:0 CoA Isopentadecanoyl-CoA | cytosol | 2.3.1.180 | HMPREF9074_RS04020 | -
ITDCOATA: 12-methyl-tridecanoyl-ACP[acyl-carrier-protein] transferase | 12-methyl-tridecanoyl-ACP + CoA <=> acyl carrier protein + fa1coa,Iso-C14:0 CoA Isotetradecanoyl-CoA | cytosol | 2.3.1.180 | HMPREF9074_RS04020 | -
IVCOATA: 3-methylbutanoyl-CoA[acyl-carrier-protein] transferase | acyl carrier protein + Isovaleryl-CoA <=> 3-methylbutanoyl-ACP,isovaleryl-ACP + CoA | cytosol | 2.3.1.180 | HMPREF9074_RS04020 | -
PMTCOATA: hexadecanoyl-ACP[acyl-carrier-protein] transferase | CoA + Palmitoyl-ACP (n-C16:0ACP) <=> acyl carrier protein + Palmitoyl-CoA (n-C16:0CoA) | cytosol | 2.3.1.180 | HMPREF9074_RS04020 | -
STCOATA: stearyl-ACP[acyl-carrier-protein] transferase | CoA + Octadecanoyl-ACP (n-C18:0ACP) <=> acyl carrier protein + Stearoyl-CoA (n-C18:0CoA) | cytosol | 2.3.1.180 | HMPREF9074_RS04020 | -
TDCOATA: tetradecanoyl-ACP[acyl-carrier-protein] transferase | CoA + Myristoyl-ACP (n-C14:0ACP) <=> acyl carrier protein + Tetradecanoyl-CoA (n-C14:0CoA) | cytosol | 2.3.1.180 | HMPREF9074_RS04020 | -
ACOAAGPAT140: myristoyl-1-acylglycerol-3-phosphate O-acyltransferase | 1-tetradecanoyl-sn-glycerol 3-phosphate + Tetradecanoyl-CoA (n-C14:0CoA) => CoA + 1,2-ditetradecanoyl-sn-glycerol 3-phosphate | cytosol | 2.3.1.51 | HMPREF9074_RS04280 or HMPREF9074_RS02845 | -
DASYN140: CDP-diacylglycerol synthetase (n-C14:0) | CTP + H+ + 1,2-ditetradecanoyl-sn-glycerol 3-phosphate => CDP-1,2-ditetradecanoylglycerol + Diphosphate | cytosol | 2.7.7.41 | HMPREF9074_RS09930 | -
PSSA140: Phosphatidylserine syntase (n-C14:0) | CDP-1,2-ditetradecanoylglycerol + L-serine => CMP + H+ + phosphatidylserine (ditetradecanoyl, n-C14:0) | cytosol | 2.7.8.8 | HMPREF9074_RS00430 | -
PSD140: Phosphatidylserine decarboxylase (n-C14:0) | H+ + phosphatidylserine (ditetradecanoyl, n-C14:0) => CO2 + phosphatidylethanolamine (ditetradecanoyl, n-C14:0) | cytosol | 4.1.1.65 | HMPREF9074_RS09105 | -
ACOAAGPAT180: stearoyl-1-acylglycerol-3-phosphate O-acyltransferase | 1-octadecanoyl-sn-glycerol 3-phosphate + Stearoyl-CoA (n-C18:0CoA) => CoA + 1,2-dioctadecanoyl-sn-glycerol 3-phosphate | cytosol | 2.3.1.51 | HMPREF9074_RS02845 or HMPREF9074_RS04280 | -
CLPNH180: cardiolipin hydrolase periplasm n C18 0 | H+ + 1,2-dioctadecanoyl-sn-glycerol 3-phosphate + Phosphatidylglycerol (dioctadecanoyl, n-C18:0) => cardiolipin (tetraoctadecanoyl, n-C18:0) + H2O | cytosol | - | - | -
CLPNS180: stearoyl-cardiolipin synthase | 2 Phosphatidylglycerol (dioctadecanoyl, n-C18:0) <=> cardiolipin (tetraoctadecanoyl, n-C18:0) + Glycerol | cytosol | 2.7.8.- | - | -
CLPNSAI17: anteisoheptadecanoyl-cardiolipin synthase | 2 Phosphatidylglycerol (14-methyl-hexadecanoyl, anteiso-C17) <=> cardiolipin (14-methyl-hexadecanoyl, anteiso-C17) + Glycerol | cytosol | 2.7.8.- | - | -
CLPNSI17: isoheptadecanoyl-cardiolipin synthase | 2 Phosphatidylglycerol (15-methyl-hexadecanoyl, iso-C17) <=> cardiolipin (15-methyl-hexadecanoyl, iso-C17) + Glycerol | cytosol | 2.7.8.- | - | -
DASYN180: CDP-diacylglycerol synthetase (n-C18:0) | CTP + H+ + 1,2-dioctadecanoyl-sn-glycerol 3-phosphate => CDP-1,2-dioctadecanoylglycerol + Diphosphate | cytosol | 2.7.7.41 | HMPREF9074_RS09930 | -
PSSA180: Phosphatidylserine syntase (n-C18:0) | CDP-1,2-dioctadecanoylglycerol + L-serine => CMP + H+ + phosphatidylserine (dioctadecanoyl, n-C18:0) | cytosol | 2.7.8.8 | HMPREF9074_RS00430 | -
PSD180: Phosphatidylserine decarboxylase (n-C18:0) | H+ + phosphatidylserine (dioctadecanoyl, n-C18:0) => CO2 + phosphatidylethanolamine (dioctadecanoyl, n-C18:0) | cytosol | 4.1.1.65 | HMPREF9074_RS09105 | -
ACOAAGPAT160: palmitoyl-1-acylglycerol-3-phosphate O-acyltransferase | 1-hexadecanoyl-sn-glycerol 3-phosphate + Palmitoyl-CoA (n-C16:0CoA) => CoA + 1,2-dihexadecanoyl-sn-glycerol 3-phosphate | cytosol | 2.3.1.51 | HMPREF9074_RS02845 or HMPREF9074_RS04280 | -
DASYN160: CDP-diacylglycerol synthetase (n-C16:0) | CTP + H+ + 1,2-dihexadecanoyl-sn-glycerol 3-phosphate => CDP-1,2-dihexadecanoylglycerol + Diphosphate | cytosol | 2.7.7.41 | HMPREF9074_RS09930 | -
PSSA160: Phosphatidylserine syntase (n-C16:0) | CDP-1,2-dihexadecanoylglycerol + L-serine => CMP + H+ + phosphatidylserine (dihexadecanoyl, n-C16:0) | cytosol | 2.7.8.8 | HMPREF9074_RS00430 | -
PSD160: Phosphatidylserine decarboxylase (n-C16:0) | H+ + phosphatidylserine (dihexadecanoyl, n-C16:0) => CO2 + phosphatidylethanolamine (dihexadecanoyl, n-C16:0) | cytosol | 4.1.1.65 | HMPREF9074_RS09105 | -
ACOAAGPATI14: isotetradecanoyl-1-acylglycerol-3-phosphate O-acyltransferase | 1-isotetradecanoyl-sn-glycerol 3-phosphate (12-methyl-tridecanoyl, iso-C14) + fa1coa,Iso-C14:0 CoA Isotetradecanoyl-CoA => CoA + H+ + 1,2-diisotetradecanoyl-sn-glycerol 3-phosphate (12-methyl-tridecanoyl, iso-C14) | cytosol | 2.3.1.51 | HMPREF9074_RS02845 or HMPREF9074_RS04280 | -
DASYNI14: isotetradecanoyl-phosphatidate cytidylyltransferase | CTP + H+ + 1,2-diisotetradecanoyl-sn-glycerol 3-phosphate (12-methyl-tridecanoyl, iso-C14) => CDP-1,2-diisotetradecanoylglycerol (12-methyl-tridecanoyl, iso-C14) + Diphosphate | cytosol | 2.7.7.41 | HMPREF9074_RS09930 | -
PSSAI14: isotetradecanoyl-CDPdiacylglycerol-serine O-phosphatidyltransferase | CDP-1,2-diisotetradecanoylglycerol (12-methyl-tridecanoyl, iso-C14) + L-serine => CMP + H+ + Phosphatidylserine (12-methyl-tridecanoyl, iso-C14) | cytosol | 2.7.8.8 | HMPREF9074_RS00430 | -
PSDI14: isotetradecanoyl-phosphatidylserine decarboxylase | H+ + Phosphatidylserine (12-methyl-tridecanoyl, iso-C14) => CO2 + Phosphatidylethanolamine (12-methyl-tridecanoyl, iso-C14) | cytosol | 4.1.1.65 | HMPREF9074_RS09105 | -
ACOAAGPATI15: isopentadecanoyl-1-acylglycerol-3-phosphate O-acyltransferase | 1-isopentadecanoyl-sn-glycerol 3-phosphate (13-methyl-tetradecanoyl, iso-C15) + fa3coa,Iso-C15:0 CoA Isopentadecanoyl-CoA => CoA + H+ + 1,2-diisopentadecanoyl-sn-glycerol 3-phosphate (13-methyl-tetradecanoyl, iso-C15) | cytosol | 2.3.1.51 | HMPREF9074_RS02845 or HMPREF9074_RS04280 | -
DASYNI15: isopentadecanoyl-phosphatidate cytidylyltransferase | CTP + H+ + 1,2-diisopentadecanoyl-sn-glycerol 3-phosphate (13-methyl-tetradecanoyl, iso-C15) => CDP-1,2-diisopentadecanoylglycerol (13-methyl-tetradecanoyl, iso-C15) + Diphosphate | cytosol | 2.7.7.41 | HMPREF9074_RS09930 | -
PSSAI15: isopentadecanoyl-CDPdiacylglycerol-serine O-phosphatidyltransferase | CDP-1,2-diisopentadecanoylglycerol (13-methyl-tetradecanoyl, iso-C15) + L-serine => CMP + H+ + Phosphatidylserine (13-methyl-tetradecanoyl, iso-C15) | cytosol | 2.7.8.8 | HMPREF9074_RS00430 | -
PSDI15: isopentadecanoyl-phosphatidylserine decarboxylase | H+ + Phosphatidylserine (13-methyl-tetradecanoyl, iso-C15) => CO2 + Phosphatidylethanolamine (13-methyl-tetradecanoyl, iso-C15) | cytosol | 4.1.1.65 | HMPREF9074_RS09105 | -
ACOAAGPATI17: isoheptadecanoyl-1-acylglycerol-3-phosphate O-acyltransferase | 1-isoheptadecanoyl-sn-glycerol 3-phosphate (15-methyl-hexadecanoyl, iso-C17) + fa11coa, Iso-C17:0 CoA Isoheptadecanoyl-CoA => CoA + 1,2-diisoheptadecanoyl-sn-glycerol 3-phosphate (15-methyl-hexadecanoyl, iso-C17) | cytosol | 2.3.1.51 | HMPREF9074_RS02845 or HMPREF9074_RS04280 | -
DASYNI17: isoheptadecanoyl-phosphatidate cytidylyltransferase | CTP + H+ + 1,2-diisoheptadecanoyl-sn-glycerol 3-phosphate (15-methyl-hexadecanoyl, iso-C17) => CDP-1,2-diisoheptadecanoylglycerol (15-methyl-hexadecanoyl, iso-C17) + Diphosphate | cytosol | 2.7.7.41 | HMPREF9074_RS09930 | -
PGSAI17: isoheptadecanoyl-CDPdiacylglycerolsn-glycerol-3-phosphate 3-phosphatidyltransferase | CDP-1,2-diisoheptadecanoylglycerol (15-methyl-hexadecanoyl, iso-C17) + Glycerol 3-phosphate => CMP + H+ + Phosphatidylglycerophosphate (15-methyl-hexadecanoyl, iso-C17) | cytosol | 2.7.8.5 | - | -
PGPPI17: isoheptadecanoyl-Phosphatidylglycerophosphate phosphohydrolase | H2O + Phosphatidylglycerophosphate (15-methyl-hexadecanoyl, iso-C17) => Phosphatidylglycerol (15-methyl-hexadecanoyl, iso-C17) + phosphate | cytosol | 3.1.3.27 | - | -
PSSAI17: isoheptadecanoyl-CDPdiacylglycerol-serine O-phosphatidyltransferase | CDP-1,2-diisoheptadecanoylglycerol (15-methyl-hexadecanoyl, iso-C17) + L-serine => CMP + H+ + Phosphatidylserine (15-methyl-hexadecanoyl, iso-C17) | cytosol | 2.7.8.8 | HMPREF9074_RS00430 | -
PSDI17: isoheptadecanoyl-phosphatidylserine decarboxylase | H+ + Phosphatidylserine (15-methyl-hexadecanoyl, iso-C17) => CO2 + Phosphatidylethanolamine (15-methyl-hexadecanoyl, iso-C17) | cytosol | 4.1.1.65 | HMPREF9074_RS09105 | -
G3PATI17: isoheptadecanoyl-glycerol-3-phosphate O-acyltransferase | Glycerol 3-phosphate + fa11coa, Iso-C17:0 CoA Isoheptadecanoyl-CoA => 1-isoheptadecanoyl-sn-glycerol 3-phosphate (15-methyl-hexadecanoyl, iso-C17) + CoA | cytosol | 2.3.1.15 | - | -
ACOAAGPATI16: isohexadecanoyl-1-acylglycerol-3-phosphate O-acyltransferase | 1-isohexadecanoyl-sn-glycerol 3-phosphate (14-methyl-pentadecanoyl, iso-C16) + fa6coa,Iso-C16:0 CoA Isohexadecanoyl-CoA => CoA + H+ + 1,2-diisohexadecanoyl-sn-glycerol 3-phosphate (14-methyl-pentadecanoyl, iso-C16) | cytosol | 2.3.1.51 | HMPREF9074_RS04280 or HMPREF9074_RS02845 | -
DASYNI16: isohexadecanoyl-phosphatidate cytidylyltransferase | CTP + H+ + 1,2-diisohexadecanoyl-sn-glycerol 3-phosphate (14-methyl-pentadecanoyl, iso-C16) => CDP-1,2-diisohexadecanoylglycerol (14-methyl-pentadecanoyl, iso-C16) + Diphosphate | cytosol | 2.7.7.41 | HMPREF9074_RS09930 | -
PSSAI16: isohexadecanoyl-CDPdiacylglycerol-serine O-phosphatidyltransferase | CDP-1,2-diisohexadecanoylglycerol (14-methyl-pentadecanoyl, iso-C16) + L-serine => CMP + H+ + Phosphatidylserine (14-methyl-pentadecanoyl, iso-C16) | cytosol | 2.7.8.8 | HMPREF9074_RS00430 | -
PSDI16: isohexadecanoyl-phosphatidylserine decarboxylase | H+ + Phosphatidylserine (14-methyl-pentadecanoyl, iso-C16) => CO2 + Phosphatidylethanolamine (14-methyl-pentadecanoyl, iso-C16) | cytosol | 4.1.1.65 | HMPREF9074_RS09105 | -
ACOAAGPATAI15: anteisopentadecanoyl-1-acylglycerol-3-phosphate O-acyltransferase | 1-anteisopentadecanoyl-sn-glycerol 3-phosphate (12-methyl-tetradecanoyl, anteiso-C15) + fa4coa,Anteiso-C15:0 CoA Anteisopentadecanoyl-CoA => CoA + H+ + 1,2-dianteisopentadecanoyl-sn-glycerol 3-phosphate (12-methyl-tetradecanoyl, anteiso-C15) | cytosol | 2.3.1.51 | HMPREF9074_RS02845 or HMPREF9074_RS04280 | -
DASYNAI15: anteisopentadecanoyl-phosphatidate cytidylyltransferase | CTP + H+ + 1,2-dianteisopentadecanoyl-sn-glycerol 3-phosphate (12-methyl-tetradecanoyl, anteiso-C15) => CDP-1,2-dianteisopentadecanoylglycerol (12-methyl-tetradecanoyl, anteiso-C15) + Diphosphate | cytosol | 2.7.7.41 | HMPREF9074_RS09930 | -
PSSAAI15: anteisopentadecanoyl-CDPdiacylglycerol-serine O-phosphatidyltransferase | CDP-1,2-dianteisopentadecanoylglycerol (12-methyl-tetradecanoyl, anteiso-C15) + L-serine => CMP + H+ + Phosphatidylserine (12-methyl-tetradecanoyl, anteiso-C15) | cytosol | 2.7.8.8 | HMPREF9074_RS00430 | -
PSDAI15: anteisopentadecanoyl-phosphatidylserine decarboxylase | H+ + Phosphatidylserine (12-methyl-tetradecanoyl, anteiso-C15) => CO2 + Phosphatidylethanolamine (12-methyl-tetradecanoyl, anteiso-C15) | cytosol | 4.1.1.65 | HMPREF9074_RS09105 | -
ACOAAGPATAI17: anteisoheptadecanoyl-1-acylglycerol-3-phosphate O-acyltransferase | 1-anteisoheptadecanoyl-sn-glycerol 3-phosphate (14-methyl-hexadecanoyl, anteiso-C17) + fa12coa,Anteiso-C17:0 CoA Anteisoheptadecanoyl-CoA => CoA + 1,2-dianteisoheptadecanoyl-sn-glycerol 3-phosphate (14-methyl-hexadecanoyl, anteiso-C17) | cytosol | 2.3.1.51 | HMPREF9074_RS04280 or HMPREF9074_RS02845 | -
DASYNAI17: anteisoheptadecanoyl-phosphatidate cytidylyltransferase | CTP + H+ + 1,2-dianteisoheptadecanoyl-sn-glycerol 3-phosphate (14-methyl-hexadecanoyl, anteiso-C17) => CDP-1,2-dianteisoheptadecanoylglycerol (14-methyl-hexadecanoyl, anteiso-C17) + Diphosphate | cytosol | 2.7.7.41 | HMPREF9074_RS09930 | -
PGSAAI17: anteisoheptadecanoyl-CDPdiacylglycerolsn-glycerol-3-phosphate 3-phosphatidyltransferase | CDP-1,2-dianteisoheptadecanoylglycerol (14-methyl-hexadecanoyl, anteiso-C17) + Glycerol 3-phosphate => CMP + H+ + Phosphatidylglycerophosphate (14-methyl-hexadecanoyl, anteiso-C17) | cytosol | 2.7.8.5 | - | -
PGPPAI17: anteisoheptadecanoyl-Phosphatidylglycerophosphate phosphohydrolase | H2O + Phosphatidylglycerophosphate (14-methyl-hexadecanoyl, anteiso-C17) => Phosphatidylglycerol (14-methyl-hexadecanoyl, anteiso-C17) + phosphate | cytosol | 3.1.3.27 | - | -
PSSAAI17: anteisoheptadecanoyl-CDPdiacylglycerol-serine O-phosphatidyltransferase | CDP-1,2-dianteisoheptadecanoylglycerol (14-methyl-hexadecanoyl, anteiso-C17) + L-serine => CMP + H+ + Phosphatidylserine (14-methyl-hexadecanoyl, anteiso-C17) | cytosol | 2.7.8.8 | HMPREF9074_RS00430 | -
PSDAI17: anteisoheptadecanoyl-phosphatidylserine decarboxylase | H+ + Phosphatidylserine (14-methyl-hexadecanoyl, anteiso-C17) => CO2 + Phosphatidylethanolamine (14-methyl-hexadecanoyl, anteiso-C17) | cytosol | 4.1.1.65 | HMPREF9074_RS09105 | -
G3PATAI17: anteisoheptadecanoyl-glycerol-3-phosphate O-acyltransferase | fa12coa,Anteiso-C17:0 CoA Anteisoheptadecanoyl-CoA + Glycerol 3-phosphate => 1-anteisoheptadecanoyl-sn-glycerol 3-phosphate (14-methyl-hexadecanoyl, anteiso-C17) + CoA | cytosol | 2.3.1.15 | - | -
DASYN120: CDP-diacylglycerol synthetase (n-C12:0) | CTP + H+ + 1,2-didodecanoyl-sn-glycerol 3-phosphate => CDP-1,2-didodecanoylglycerol + Diphosphate | cytosol | 2.7.7.41 | HMPREF9074_RS09930 | -
PSSA120: Phosphatidylserine syntase (n-C12:0) | CDP-1,2-didodecanoylglycerol + L-serine => CMP + H+ + phosphatidylserine (didodecanoyl, n-C12:0) | cytosol | 2.7.8.8 | HMPREF9074_RS00430 | -
PSD120: Phosphatidylserine decarboxylase (n-C12:0) | H+ + phosphatidylserine (didodecanoyl, n-C12:0) => CO2 + phosphatidylethanolamine (didodecanoyl, n-C12:0) | cytosol | 4.1.1.65 | HMPREF9074_RS09105 | -
AGPAT140: 1-tetradecanoyl-sn-glycerol 3-phosphate O-acyltransferase (n-C14:0) | 1-tetradecanoyl-sn-glycerol 3-phosphate + Myristoyl-ACP (n-C14:0ACP) => acyl carrier protein + 1,2-ditetradecanoyl-sn-glycerol 3-phosphate | cytosol | 2.3.1.51 | HMPREF9074_RS04280 or HMPREF9074_RS02845 | -
AGPAT141: 1-tetradec-7-enoyl-sn-glycerol 3-phosphate O-acyltransferase (n-C14:1) | 1-tetradec-7-enoyl-sn-glycerol 3-phosphate + cis-tetradec-7-enoyl-[acyl-carrier protein] (n-C14:1) => acyl carrier protein + 1,2-ditetradec-7-enoyl-sn-glycerol 3-phosphate | cytosol | 2.3.1.51 | HMPREF9074_RS02845 or HMPREF9074_RS04280 | -
DASYN141: CDP-diacylglycerol synthetase (n-C14:1) | CTP + H+ + 1,2-ditetradec-7-enoyl-sn-glycerol 3-phosphate => CDP-1,2-ditetradec-7-enoylglycerol + Diphosphate | cytosol | 2.7.7.41 | HMPREF9074_RS09930 | -
PSSA141: Phosphatidylserine syntase (n-C14:1) | CDP-1,2-ditetradec-7-enoylglycerol + L-serine => CMP + H+ + phosphatidylserine (ditetradec-7-enoyl, n-C14:1) | cytosol | 2.7.8.8 | HMPREF9074_RS00430 | -
PSD141: Phosphatidylserine decarboxylase (n-C14:1) | H+ + phosphatidylserine (ditetradec-7-enoyl, n-C14:1) => CO2 + phosphatidylethanolamine (ditetradec-7-enoyl, n-C14:1) | cytosol | 4.1.1.65 | HMPREF9074_RS09105 | -
AGPAT160: 1-hexadecanoyl-sn-glycerol 3-phosphate O-acyltransferase (n-C16:0) | 1-hexadecanoyl-sn-glycerol 3-phosphate + Palmitoyl-ACP (n-C16:0ACP) => acyl carrier protein + 1,2-dihexadecanoyl-sn-glycerol 3-phosphate | cytosol | 2.3.1.51 | HMPREF9074_RS02845 or HMPREF9074_RS04280 | -
AGPAT161: 1-hexadec-7-enoyl-sn-glycerol 3-phosphate O-acyltransferase (n-C16:1) | 1-hexadec-9-enoyl-sn-glycerol 3-phosphate + cis-hexadec-9-enoyl-[acyl-carrier protein] (n-C16:1) => acyl carrier protein + 1,2-dihexadec-9-enoyl-sn-glycerol 3-phosphate | cytosol | 2.3.1.51 | HMPREF9074_RS02845 or HMPREF9074_RS04280 | -
DASYN161: CDP-diacylglycerol synthetase (n-C16:1) | CTP + H+ + 1,2-dihexadec-9-enoyl-sn-glycerol 3-phosphate => CDP-1,2-dihexadec-9-enoylglycerol + Diphosphate | cytosol | 2.7.7.41 | HMPREF9074_RS09930 | -
PSSA161: Phosphatidylserine syntase (n-C16:1) | CDP-1,2-dihexadec-9-enoylglycerol + L-serine => CMP + H+ + phosphatidylserine (dihexadec-9-enoyl, n-C16:1) | cytosol | 2.7.8.8 | HMPREF9074_RS00430 | -
PSD161: Phosphatidylserine decarboxylase (n-C16:1) | H+ + phosphatidylserine (dihexadec-9-enoyl, n-C16:1) => CO2 + phosphatidylethanolamine (dihexadec-9enoyl, n-C16:1) | cytosol | 4.1.1.65 | HMPREF9074_RS09105 | -
AGPAT180: 1-octadecanoyl-sn-glycerol 3-phosphate O-acyltransferase (n-C18:0) | 1-octadecanoyl-sn-glycerol 3-phosphate + Octadecanoyl-ACP (n-C18:0ACP) => acyl carrier protein + 1,2-dioctadecanoyl-sn-glycerol 3-phosphate | cytosol | 2.3.1.51 | HMPREF9074_RS02845 or HMPREF9074_RS04280 | -
AGPAT181: 1-octadec-7-enoyl-sn-glycerol 3-phosphate O-acyltransferase (n-C18:1) | 1-octadec-11-enoyl-sn-glycerol 3-phosphate + cis-octadec-11-enoyl-[acyl-carrier protein] (n-C18:1) => acyl carrier protein + 1,2-dioctadec-11-enoyl-sn-glycerol 3-phosphate | cytosol | 2.3.1.51 | HMPREF9074_RS02845 or HMPREF9074_RS04280 | -
DASYN181: CDP-diacylglycerol synthetase (n-C18:1) | CTP + H+ + 1,2-dioctadec-11-enoyl-sn-glycerol 3-phosphate => CDP-1,2-dioctadec-11-enoylglycerol + Diphosphate | cytosol | 2.7.7.41 | HMPREF9074_RS09930 | -
PSSA181: Phosphatidylserine syntase (n-C18:1) | CDP-1,2-dioctadec-11-enoylglycerol + L-serine => CMP + H+ + phosphatidylserine (dioctadec-11-enoyl, n-C18:1) | cytosol | 2.7.8.8 | HMPREF9074_RS00430 | -
PSD181: Phosphatidylserine decarboxylase (n-C18:1) | H+ + phosphatidylserine (dioctadec-11-enoyl, n-C18:1) => CO2 + phosphatidylethanolamine (dioctadec-11-enoyl, n-C18:1) | cytosol | 4.1.1.65 | HMPREF9074_RS09105 | -
DAGK120: diacylglycerol kinase (n-C12:0) | 1,2-Diacyl-sn-glycerol (didodecanoyl, n-C12:0) + ATP => ADP + H+ + 1,2-didodecanoyl-sn-glycerol 3-phosphate | cytosol | 2.7.1.107 | HMPREF9074_RS10895 | -
DAGK140: diacylglycerol kinase (n-C14:0) | 1,2-Diacyl-sn-glycerol (ditetradecanoyl, n-C14:0) + ATP => ADP + H+ + 1,2-ditetradecanoyl-sn-glycerol 3-phosphate | cytosol | 2.7.1.107 | HMPREF9074_RS10895 | -
DAGK141: diacylglycerol kinase (n-C14:1) | 1,2-Diacyl-sn-glycerol (ditetradec-7-enoyl, n-C14:1) + ATP => ADP + H+ + 1,2-ditetradec-7-enoyl-sn-glycerol 3-phosphate | cytosol | 2.7.1.107 | HMPREF9074_RS10895 | -
DAGK160: diacylglycerol kinase (n-C16:0) | 1,2-Diacyl-sn-glycerol (dihexadecanoyl, n-C16:0) + ATP => ADP + H+ + 1,2-dihexadecanoyl-sn-glycerol 3-phosphate | cytosol | 2.7.1.107 | HMPREF9074_RS10895 | -
DAGK161: diacylglycerol kinase (n-C16:1) | 1,2-Diacyl-sn-glycerol (dihexadec-9-enoyl, n-C16:1) + ATP => ADP + H+ + 1,2-dihexadec-9-enoyl-sn-glycerol 3-phosphate | cytosol | 2.7.1.107 | HMPREF9074_RS10895 | -
DAGK180: diacylglycerol kinase (n-C18:0) | 1,2-Diacyl-sn-glycerol (dioctadecanoyl, n-C18:0) + ATP => ADP + H+ + 1,2-dioctadecanoyl-sn-glycerol 3-phosphate | cytosol | 2.7.1.107 | HMPREF9074_RS10895 | -
DAGK181: diacylglycerol kinase (n-C18:1) | 1,2-Diacyl-sn-glycerol (dioctadec-11-enoyl, n-C18:1) + ATP => ADP + H+ + 1,2-dioctadec-11-enoyl-sn-glycerol 3-phosphate | cytosol | 2.7.1.107 | HMPREF9074_RS10895 | -
G3PD1: Glycerol-3-Phosphate Dehydrogenase (NAD) | Glycerol 3-phosphate + NAD+ <=> Dihydroxyacetone phosphate + H+ + NADH | cytosol | 1.1.1.94 | HMPREF9074_RS11010 | -
ALKP: Alkaline Phosphatase | Dihydroxyacetone phosphate + H2O => glycerone + phosphate | cytosol | 3.1.3.1 | HMPREF9074_RS04300 | -
G3PD2: glycerol-3-phosphate dehydrogenase (NADP) | Glycerol 3-phosphate + NADP+ => Dihydroxyacetone phosphate + H+ + NADPH | cytosol | 1.1.1.94 | HMPREF9074_RS11010 | -
IAHDGK: anteisoheptadecanoyl-Diacylglycerol kinase | 1,2-Dianteisoheptadecanoyl-sn-glycerol + ATP => ADP + H+ + 1,2-dianteisoheptadecanoyl-sn-glycerol 3-phosphate (14-methyl-hexadecanoyl, anteiso-C17) | cytosol | 2.7.1.107 | HMPREF9074_RS10895 | -
IAPDGK: anteisopentadecanoyl-Diacylglycerol kinase | 1,2-Dianteisopentadecanoyl-sn-glycerol + ATP => ADP + H+ + 1,2-dianteisopentadecanoyl-sn-glycerol 3-phosphate (12-methyl-tetradecanoyl, anteiso-C15) | cytosol | 2.7.1.107 | HMPREF9074_RS10895 | -
IHDGK: isoheptadecanoyl-Diacylglycerol kinase | 1,2-Diisoheptadecanoyl-sn-glycerol + ATP => ADP + H+ + 1,2-diisoheptadecanoyl-sn-glycerol 3-phosphate (15-methyl-hexadecanoyl, iso-C17) | cytosol | 2.7.1.107 | HMPREF9074_RS10895 | -
IHXDGK: isohexadecanoyl-Diacylglycerol kinase | 1,2-Diisohexadecanoyl-sn-glycerol + ATP => ADP + H+ + 1,2-diisohexadecanoyl-sn-glycerol 3-phosphate (14-methyl-pentadecanoyl, iso-C16) | cytosol | 2.7.1.107 | HMPREF9074_RS10895 | -
IPDGK: isopentadecanoyl-Diacylglycerol kinase | 1,2-Diisopentadecanoyl-sn-glycerol + ATP => ADP + H+ + 1,2-diisopentadecanoyl-sn-glycerol 3-phosphate (13-methyl-tetradecanoyl, iso-C15) | cytosol | 2.7.1.107 | HMPREF9074_RS10895 | -
ITDGK: isotetradecanoyl-Diacylglycerol kinase | 1,2-Diisotetradecanoyl-sn-glycerol + ATP => ADP + H+ + 1,2-diisotetradecanoyl-sn-glycerol 3-phosphate (12-methyl-tridecanoyl, iso-C14) | cytosol | 2.7.1.107 | HMPREF9074_RS10895 | -

Genes: HMPREF9074_RS04020, HMPREF9074_RS04280, HMPREF9074_RS02845, HMPREF9074_RS04300, HMPREF9074_RS10895, HMPREF9074_RS09930, HMPREF9074_RS11010, HMPREF9074_RS09105, HMPREF9074_RS00430